EMBL GEMs Streptosporangium roseum DSM 43021: Pyruvate metabolism
Organism: Streptosporangium roseum DSM 43021
10 reactions and 12 genes.
The model file names no subsystems; reactions are grouped by the subsystem or pathway that their identifiers have in BiGG, VMH, KEGG or MetaCyc, so a group may be only a fragment of its pathway.

reaction | equation | compartment | EC | gene rule | PMID
Acetate kinase | Acetate + ATP <-> Acetyl phosphate + ADP | cytosol | 2.7.2.15 | WP_012893946.1 or WP_086012439.1 | -
Phosphotransacetylase | Acetyl-CoA + Phosphate <-> Acetyl phosphate + CoA | cytosol | 2.3.1.8 | WP_012894356.1 | -
Acetyl-CoA synthetase | Acetate + ATP + CoA -> Acetyl-CoA + AMP + Diphosphate | cytosol | 6.2.1.1 | WP_012887249.1 or WP_012888183.1 | -
Acetaldehyde dehydrogenase (acetylating) | Acetaldehyde + CoA + NAD+ <-> Acetyl-CoA + H+ + NADH | cytosol | 1.2.1.10 | WP_012895464.1 | -
Aldose reductase (acetol) | Acetol + H+ + NADPH -> (S)-Propane-1,2-diol + NADP+ | cytosol | - | - | -
D-Lactaldehyde NAD+ oxidoreductase (glutathione-formylating) | Reduced glutathione + D-Lactaldehyde + NAD+ <-> H+ + (R)-S-Lactoylglutathione + NADH | cytosol | - | WP_012888711.1 or WP_012891913.1 | -
Oxaloacetate decarboxylase | H+ + Oxaloacetate -> CO2 + Pyruvate | cytosol | 4.1.1.3 | WP_012890054.1 | -
Pyruvate decarboxylase | H+ + Pyruvate -> Acetaldehyde + CO2 | cytosol | 4.1.1.1 | WP_012890983.1 | -
Alcohol dehydrogenase  reverse rxn  acetaldehyde   ethanol | Acetaldehyde + H+ + NADH -> Ethanol + NAD+ | cytosol | 1.1.1.71 | WP_012887149.1 or WP_012890753.1 | -
Alcohol dehydrogenase (ethanol) | Ethanol + NAD+ <-> Acetaldehyde + H+ + NADH | cytosol | 1.1.1.71 | WP_012887149.1 or WP_012888711.1 or WP_012890753.1 | -

Genes: WP_012895464.1, WP_012893946.1, WP_086012439.1, WP_012887249.1, WP_012888183.1, WP_012887149.1, WP_012890753.1, WP_012888711.1, WP_012891913.1, WP_012890054.1, WP_012894356.1, WP_012890983.1